Organism: Nonomuraea longispora. Proteins placed by automatic annotation (unreviewed entries).

Sub-pathway: 5-phospho-alpha-D-ribose 1-diphosphate from D-ribose 5-phosphate (route I)
Step 1 of 1: ribose-phosphate diphosphokinase (EC 2.7.6.1). Genes: prs (E1267_33185, A0A4V2XJ18)
  D-ribose 5-phosphate + ATP = 5-phospho-alpha-D-ribose 1-diphosphate + AMP + H(+) [RHEA:15609]

Pathway: 5-phospho-alpha-D-ribose 1-diphosphate biosynthesis (metabolic intermediate biosynthesis) in Nonomuraea longispora.
